Clusters of the STRING functional association network
Organism: Capsicum annuum
Each line gives the genes, then the name.

T459_32772, T459_29463, LSM5, LSM3, T459_04408, T459_14102, LSM8, T459_18962, LSM4, T459_32510, T459_28678, T459_25128, T459_22375, T459_21779, T459_18980, T459_19166, T459_19298, T459_20143, T459_20753, T459_13627, T459_14498, T459_08421, T459_09534, T459_10088, T459_00654 -> Spliceosomal tri-snRNP complex
T459_32966, T459_24497, T459_32788, T459_23961, T459_33398, T459_32611, T459_01457, T459_14008, T459_18390, T459_21760, T459_32680, T459_32615, T459_29203, T459_29536, T459_27327, T459_27334, T459_27342, T459_27248, T459_26409, T459_15789, T459_15904, T459_14717, T459_15289, T459_08366, T459_10035, T459_06428, upa5 -> Mostly uncharacterized, incl. Soybean trypsin inhibitor (Kunitz) family of protease inhibitors, and Auxin binding
T459_32966, T459_24497, T459_32788, T459_33398, T459_01457, T459_14008, T459_32680, T459_29203, T459_27327, T459_27334, T459_27342, T459_27248, T459_26409, T459_15789, T459_15904, T459_14717, T459_08366, upa5 -> Mostly uncharacterized, incl. Auxin binding, and Transcription factor LUX/BOA-like
T459_01457, T459_14008, T459_32680, T459_27334, T459_27342, T459_27248, T459_26409, T459_15789, T459_15904, T459_08366, upa5 -> Mixed, incl. Auxin binding, and KIP1-like protein
T459_01457, T459_27334, T459_27342, T459_15789, T459_15904 -> Auxin binding, and Kelch motif
T459_23961, T459_18390, T459_21760, T459_29536, T459_06428 -> Mixed, incl. Regulation of cellular amine metabolic process, and Zinc finger, CCCH-type
T459_32772, T459_29463, LSM5, LSM3, T459_04408, T459_14102, LSM8, T459_18962, LSM4, T459_32510, T459_28678, T459_25128, T459_22375, T459_18980, T459_19298, T459_20143, T459_13627, T459_14498, T459_08421, T459_10088 -> U4/U6 x U5 tri-snRNP complex, and U6 snRNA binding
T459_33867, T459_28906, T459_24654, T459_25291, T459_08553 -> Mixed, incl. Protein of unknown function (DUF565), and Protein of unknown function DUF1644
T459_32772, T459_29463, LSM5, LSM3, T459_04408, LSM8, T459_18962, LSM4, T459_32510, T459_28678, T459_22375, T459_20143, T459_13627, T459_08421 -> U6 snRNP, and U4/U6 x U5 tri-snRNP complex
T459_05495, T459_09206, T459_01674, T459_02093, T459_27626, T459_25138, T459_25216, T459_22020, T459_09964, T459_00475 -> Mixed, incl. CND41-like, and Kelch repeat F-box protein SAGL1-like
T459_09206, T459_02093, T459_25216, T459_09964, T459_00475 -> Mixed, incl. ATP synthase E chain, and Domain of unknown function DUF659
T459_32772, LSM5, LSM3, LSM8, LSM4, T459_22375, T459_08421 -> U6 snRNP
T459_03188, T459_27485, T459_12658, T459_15522, T459_16882, T459_16884, T459_21071, T459_33636, T459_28411, T459_28784, T459_05440, T459_05752, T459_01821, T459_02339 -> Mixed, incl. Zinc-ribbon 15, and Cysteine-type endopeptidase inhibitor activity
T459_03188, T459_15522, T459_16882, T459_16884, T459_28411, T459_05440, T459_01821 -> Mixed, incl. Zinc-ribbon 15, and Cysteine-type endopeptidase inhibitor activity
T459_27485, T459_12658, T459_33636, T459_28784, T459_05752 -> Mixed, incl. S-locus, receptor kinase, and PORR family
T459_19850, T459_28691, T459_21767, T459_20233, T459_01518 -> QUIRKY-like, and Protein indeterminate-domain 1-16
T459_04037, T459_00763, T459_33316, T459_32489, T459_31860, T459_29775, T459_30061, T459_30981, T459_30972, T459_31322, T459_27050, T459_27049, T459_28224, T459_28298, T459_25323, T459_25457, T459_25628, T459_25742, T459_25812, T459_26337, T459_26338, T459_18936, T459_20014, T459_20078, T459_20579, T459_16588, T459_16587, T459_16852, T459_17829, T459_17940, T459_14132, T459_14971, T459_11347, T459_07942, T459_08033, T459_08161, T459_08908, T459_09267, T459_09461, T459_10236, T459_04274, T459_04963, T459_04974, T459_05081, T459_05679, T459_01156, T459_01342, T459_01744, T459_02100, T459_02383, T459_02717, T459_03101, T459_03784 -> Mixed, incl. Zinc finger, SWIM-type, and MULE transposase domain
T459_33316, T459_32489, T459_31860, T459_29775, T459_30061, T459_30981, T459_30972, T459_31322, T459_27049, T459_28298, T459_25323, T459_25457, T459_25628, T459_25742, T459_25812, T459_26337, T459_26338, T459_18936, T459_20014, T459_20078, T459_20579, T459_16588, T459_16587, T459_16852, T459_17829, T459_14132, T459_14971, T459_11347, T459_07942, T459_08033, T459_08161, T459_08908, T459_09267, T459_09461, T459_10236, T459_04274, T459_04963, T459_04974, T459_05081, T459_05679, T459_01156, T459_01342, T459_01744, T459_02100, T459_02383, T459_02717, T459_03101, T459_03784 -> Mixed, incl. Zinc finger, SWIM-type, and MULE transposase domain
T459_33316, T459_32489, T459_31860, T459_29775, T459_30981, T459_31322, T459_27049, T459_28298, T459_25323, T459_25628, T459_25742, T459_25812, T459_26337, T459_26338, T459_18936, T459_20014, T459_20078, T459_20579, T459_16852, T459_17829, T459_14132, T459_11347, T459_07942, T459_08033, T459_08161, T459_08908, T459_09267, T459_09461, T459_10236, T459_04274, T459_04963, T459_04974, T459_05679, T459_01156, T459_01342, T459_01744, T459_02100, T459_02717, T459_03101, T459_03784 -> Mixed, incl. Zinc finger, SWIM-type, and MULE transposase domain
T459_33316, T459_32489, T459_27049, T459_28298, T459_25323, T459_25742, T459_26338, T459_18936, T459_20014, T459_20579, T459_16852, T459_11347, T459_07942, T459_08033, T459_08908, T459_10236, T459_04274, T459_04963, T459_05679, T459_01156, T459_02100, T459_02717 -> Mixed, incl. MULE transposase domain, and FAR1 DNA binding domain
T459_32489, T459_27049, T459_28298, T459_25323, T459_25742, T459_26338, T459_18936, T459_20014, T459_16852, T459_07942, T459_08033, T459_08908, T459_10236, T459_04963, T459_01156, T459_02100, T459_02717 -> Mixed, incl. FAR1 DNA binding domain, and MULE transposase domain
T459_27049, T459_28298, T459_26338, T459_20014, T459_16852, T459_07942, T459_08033, T459_01156, T459_02100, T459_02717 -> Mixed, incl. MULE transposase domain, and FAR1 DNA binding domain
T459_27049, T459_26338, T459_07942, T459_08033, T459_01156 -> MULE transposase domain, and Zinc finger
T459_33316, T459_20579, T459_11347, T459_04274, T459_05679 -> Mixed, incl. Domain of unknown function DUF659, and MuDR family transposase
T459_31860, T459_29775, T459_30981, T459_31322, T459_25628, T459_25812, T459_26337, T459_20078, T459_17829, T459_08161, T459_09267, T459_09461, T459_04974, T459_01744, T459_03101 -> Zinc finger, SWIM-type, and MULE transposase domain
T459_31860, T459_31322, T459_25812, T459_20078, T459_09461, T459_04974, T459_01744 -> Mixed, incl. Methenyltetrahydrofolate cyclohydrolase activity, and MULE transposase domain
T459_30061, T459_30972, T459_25457, T459_14971, T459_05081, T459_02383 -> Mixed, incl. Domain of unknown function (DUF4283), and Transposase-associated domain
T459_29463, T459_04408, T459_18962, T459_28678, T459_20143, T459_13627 -> U4/U6 x U5 tri-snRNP complex
T459_04037, T459_00763, T459_27050, T459_28224, T459_17940 -> Expansin, cellulose-binding-like domain, and Alternative oxidase activity
T459_33610, T459_25501, T459_03901, T459_33990, T459_10599, T459_08589, T459_34419, T459_34501, T459_33487, T459_29146, T459_27645, T459_27714, T459_28432, T459_28830, T459_25044, T459_25414, T459_25660, T459_25668, T459_26024, T459_26025, T459_26414, T459_23305, T459_24131, T459_22131, T459_19172, T459_19381, T459_16812, T459_17539, T459_17867, T459_15243, T459_12324, T459_08072, T459_08123, T459_09571, T459_09945, T459_05106, T459_00235, T459_01707 -> MULE transposase domain, and LIM-domain binding protein
T459_33610, T459_03901, T459_33990, T459_10599, T459_08589, T459_34501, T459_29146, T459_28830, T459_25668, T459_22131, T459_19172, T459_19381, T459_16812, T459_15243, T459_12324, T459_00235 -> MULE transposase domain, and LIM-domain binding protein
T459_03901, T459_33990, T459_34501, T459_29146, T459_22131, T459_12324 -> Mixed, incl. LIM-domain binding protein, and Transposase, MuDR, plant
T459_33610, T459_08589, T459_19172, T459_19381, T459_15243, T459_00235 -> Transposase, MuDR, plant, and Positive regulation of circadian rhythm
T459_33487, T459_27645, T459_27714, T459_28432, T459_25044, T459_25414, T459_25660, T459_26024, T459_26025, T459_23305, T459_24131, T459_17867, T459_08072, T459_08123, T459_09571, T459_09945, T459_05106, T459_01707 -> Mixed, incl. FAR1 DNA-binding domain, and Transposase, MuDR, plant
T459_27645, T459_27714, T459_28432, T459_25044, T459_25414, T459_25660, T459_26024, T459_26025, T459_17867, T459_08123, T459_09571, T459_09945 -> Mixed, incl. FHY3/FAR1 family, and Transposase, MuDR, plant
T459_25044, T459_25414, T459_25660, T459_09571, T459_09945 -> FHY3/FAR1 family, and FAR1 DNA binding domain
T459_33487, T459_23305, T459_08072, T459_05106, T459_01707 -> FAR1 DNA binding domain
T459_01425, T459_33600, T459_28639, T459_28640, T459_17971, T459_34216, T459_30854, T459_26864, T459_27682, T459_23761, T459_21166, T459_11125, T459_11942, T459_13036, T459_13037, T459_13054, T459_05302, T459_01424, T459_01430, T459_02082 -> Sialate O-acetylesterase domain, and Cas1p 10 TM acyl transferase domain
T459_17971, T459_34216, T459_30854, T459_23761, T459_21166, T459_11125, T459_11942, T459_05302, T459_01424, T459_02082 -> Cas1p 10 TM acyl transferase domain, and Carbohydrate esterase, sialic acid-specific acetylesterase
T459_34216, T459_23761, T459_21166, T459_11125, T459_05302 -> Cas1p 10 TM acyl transferase domain, and Trichome birefringence-like family
